A KEGG organism pathway
Organism: Streptomyces galilaeus (Prokaryotes > Bacteria > Actinomycetota > Streptomyces)
Projected from a reference pathway through KEGG orthologs, so not all of it need apply to this organism.

Genes
  CP966_10415: N-acetylmuramoyl-L-alanine amidase [K01448; EC 3.5.1.28]
  CP966_18370: peptidylprolyl isomerase [K03767; EC 5.2.1.8]

This pathway is Cationic antimicrobial peptide (CAMP) resistance - Streptomyces galilaeus.
KEGG pathway sgal01503
Class: Human Diseases > Drug resistance: antimicrobial
